Organism: Paraburkholderia atlantica. Proteins placed by automatic annotation (unreviewed entries).

Sub-pathway: 1-deoxy-D-xylulose 5-phosphate from D-glyceraldehyde 3-phosphate and pyruvate
Step 1 of 1: 1-deoxy-D-xylulose-5-phosphate synthase (EC 2.2.1.7). Genes: dxs (HDG40_000835, A0A6I1PZM9)
  D-glyceraldehyde 3-phosphate + pyruvate + H(+) = 1-deoxy-D-xylulose 5-phosphate + CO2 [RHEA:12605]

Pathway: 1-deoxy-D-xylulose 5-phosphate biosynthesis (metabolic intermediate biosynthesis) in Paraburkholderia atlantica.
